Organism: Cytospora chrysosperma. Proteins placed by automatic annotation (unreviewed entries).

Member: 4-hydroxybenzoate polyprenyltransferase (EC 2.5.1.39). Genes: VSDG_01192 (A0A423WMG2)
  an all-trans-polyprenyl diphosphate + 4-hydroxybenzoate = a 4-hydroxy-3-(all-trans-polyprenyl)benzoate + diphosphate [RHEA:44504]
Other members. Genes: VSDG_06095 (A0A423VW94)

Pathway: terpenoid biosynthesis (secondary metabolite biosynthesis) in Cytospora chrysosperma.
